Beta-alanine biosynthesis in Tursiops truncatus

Class: Amino-acid biosynthesis. Proteins placed by automatic annotation (unreviewed entries).

Member: dihydropyrimidine dehydrogenase (NADP(+)) (EC 1.3.1.2). Genes: DPYD (A0A2U4A3K2)
  5,6-dihydrouracil + NADP(+) = uracil + NADPH + H(+) [RHEA:18093]
  5,6-dihydrothymine + NADP(+) = thymine + NADPH + H(+) [RHEA:58284]
